Pathway: Lipoic acid metabolism - Ornithinimicrobium cryptoxanthini
KEGG pathway ocp00785
Organism: Ornithinimicrobium cryptoxanthini (Prokaryotes > Bacteria > Actinomycetota > Ornithinimicrobium)
Derived from the reference map by orthology, which does not show that the pathway is active here.
Class: Metabolism > Metabolism of cofactors and vitamins

[Pyruvate oxidation, pyruvate => acetyl-CoA (module M00307, complete in this genome)]
1. Pyruvate + Thiamin diphosphate => 2-(alpha-Hydroxyethyl)thiamine diphosphate. Pyruvate + Thiamin diphosphate <=> 2-(alpha-Hydroxyethyl)thiamine diphosphate + CO2 (R00014, EC 1.2.4.1). Catalysed by pyruvate dehydrogenase E1 component: aceE (NF557_10370).
2. 2-(alpha-Hydroxyethyl)thiamine diphosphate + Enzyme N6-(lipoyl)lysine <=> [Dihydrolipoyllysine-residue acetyltransferase] S-acetyldihydrolipoyllysine + Thiamin diphosphate (R03270, EC 1.2.4.1). Catalysed by pyruvate dehydrogenase E1 component: aceE.
3. [Dihydrolipoyllysine-residue acetyltransferase] S-acetyldihydrolipoyllysine => Acetyl-CoA + Enzyme N6-(dihydrolipoyl)lysine. Acetyl-CoA + Enzyme N6-(dihydrolipoyl)lysine <=> CoA + [Dihydrolipoyllysine-residue acetyltransferase] S-acetyldihydrolipoyllysine (R02569, EC 2.3.1.12). Catalysed by pyruvate dehydrogenase E2 component (dihydrolipoyllysine-residue acetyltransferase): sucB (NF557_06320).
Alternative to steps 1-3: Pyruvate => Acetyl-CoA. Pyruvate + CoA + NAD+ <=> Acetyl-CoA + CO2 + NADH + H+ (R00209, EC 1.2.1.104). Catalysed by pyruvate dehydrogenase E1 component: aceE; dihydrolipoyl dehydrogenase: lpdA (NF557_06325), lpdA (NF557_15245); pyruvate dehydrogenase E2 component (dihydrolipoyllysine-residue acetyltransferase): sucB.
4. Enzyme N6-(dihydrolipoyl)lysine <=> Enzyme N6-(lipoyl)lysine. Enzyme N6-(dihydrolipoyl)lysine + NAD+ <=> Enzyme N6-(lipoyl)lysine + NADH + H+ (R07618, EC 1.8.1.4). Catalysed by dihydrolipoyl dehydrogenase: lpdA.

[Lipoic acid biosynthesis, plants and bacteria, octanoyl-ACP => dihydrolipoyl-E2/H (module M00881, complete in this genome)]
1. Octanoyl-[acp] => [Lipoyl-carrier protein E2]-N6-octanoyl-L-lysine. Octanoyl-[acp] + Lipoyl-carrier protein E2 <=> [Lipoyl-carrier protein E2]-N6-octanoyl-L-lysine + Acyl-carrier protein (R12427, EC 2.3.1.181). Catalysed by lipoyl(octanoyl) transferase: lipB (NF557_06300).
2. [Lipoyl-carrier protein E2]-N6-octanoyl-L-lysine => Enzyme N6-(dihydrolipoyl)lysine. [Lipoyl-carrier protein E2]-N6-octanoyl-L-lysine + [Fe-S] cluster scaffold protein carrying a [4Fe-4S]2+ cluster + 2 S-Adenosyl-L-methionine + 2 Reduced [2Fe-2S] ferredoxin + 8 H+ <=> Enzyme N6-(dihydrolipoyl)lysine + [Fe-S] cluster scaffold protein + 2 Hydrogen sulfide + 4 Fe2+ + 2 L-Methionine + 2 5'-Deoxyadenosine + 2 Oxidized [2Fe-2S] ferredoxin (R12423, EC 2.8.1.8). Catalysed by lipoyl synthase: lipA (NF557_06270).
3. From the substrate of step 1: Octanoyl-[acp] => [Glycine cleavage system H]-N6-octanoyl-L-lysine. Octanoyl-[acp] + Glycine cleavage system H <=> [Glycine cleavage system H]-N6-octanoyl-L-lysine + Acyl-carrier protein (R12428, EC 2.3.1.181). Catalysed by lipoyl(octanoyl) transferase: lipB.
4. [Glycine cleavage system H]-N6-octanoyl-L-lysine => Dihydrolipoylprotein. [Glycine cleavage system H]-N6-octanoyl-L-lysine + [Fe-S] cluster scaffold protein carrying a [4Fe-4S]2+ cluster + 2 S-Adenosyl-L-methionine + 2 Reduced [2Fe-2S] ferredoxin + 8 H+ <=> Dihydrolipoylprotein + [Fe-S] cluster scaffold protein + 2 Hydrogen sulfide + 4 Fe2+ + 2 L-Methionine + 2 5'-Deoxyadenosine + 2 Oxidized [2Fe-2S] ferredoxin (R12424, EC 2.8.1.8). Catalysed by lipoyl synthase: lipA.

[Glycine cleavage system (module M00621, complete in this genome)]
1. Glycine + Lipoylprotein <=> [Protein]-S8-aminomethyldihydrolipoyllysine + CO2 (R03425, EC 1.4.4.2). Catalysed by glycine cleavage system P protein (glycine dehydrogenase): gcvP (NF557_08500).
2. [Protein]-S8-aminomethyldihydrolipoyllysine + Tetrahydrofolate <=> Dihydrolipoylprotein + 5,10-Methylenetetrahydrofolate + Ammonia (R04125, EC 2.1.2.10). Catalysed by glycine cleavage system T protein (aminomethyltransferase): gcvT (NF557_06345).
3. Dihydrolipoylprotein <=> Lipoylprotein. Dihydrolipoylprotein + NAD+ <=> Lipoylprotein + NADH + H+ (R03815, EC 1.8.1.4). Catalysed by dihydrolipoyl dehydrogenase: lpdA.
4. From the substrate of step 2: Glycine + Tetrahydrofolate => Ammonia + 5,10-Methylenetetrahydrofolate. Glycine + Tetrahydrofolate + NAD+ <=> 5,10-Methylenetetrahydrofolate + Ammonia + CO2 + NADH + H+ (R01221, EC 1.4.1.27). Catalysed by glycine cleavage system P protein (glycine dehydrogenase): gcvP; dihydrolipoyl dehydrogenase: lpdA; glycine cleavage system T protein (aminomethyltransferase): gcvT; glycine cleavage system H protein: gcvH (NF557_08475).

[Further reactions]
Links Enzyme N6-(dihydrolipoyl)lysine + 2-Methylpropanoyl-CoA and [Dihydrolipoyllysine-residue (2-methylpropanoyl)transferase] S-(2-methylpropanoyl)dihydrolipoyllysine. 2-Methylpropanoyl-CoA + Enzyme N6-(dihydrolipoyl)lysine <=> CoA + [Dihydrolipoyllysine-residue (2-methylpropanoyl)transferase] S-(2-methylpropanoyl)dihydrolipoyllysine (R02662, EC 2.3.1.168). Catalysed by 2-oxoisovalerate dehydrogenase E2 component (dihydrolipoyl transacylase): NF557_00885, NF557_16310.
Links Enzyme N6-(dihydrolipoyl)lysine + (S)-2-Methylbutanoyl-CoA and [Dihydrolipoyllysine-residue (2-methylpropanoyl)transferase] S-(2-methylbutanoyl)dihydrolipoyllysine. (S)-2-Methylbutanoyl-CoA + Enzyme N6-(dihydrolipoyl)lysine <=> CoA + [Dihydrolipoyllysine-residue (2-methylpropanoyl)transferase] S-(2-methylbutanoyl)dihydrolipoyllysine (R03174, EC 2.3.1.168). Catalysed by 2-oxoisovalerate dehydrogenase E2 component (dihydrolipoyl transacylase): NF557_00885, NF557_16310.
Links Enzyme N6-(dihydrolipoyl)lysine + 3-Methylbutanoyl-CoA and [Dihydrolipoyllysine-residue (2-methylpropanoyl)transferase] S-(3-methylbutanoyl)dihydrolipoyllysine. 3-Methylbutanoyl-CoA + Enzyme N6-(dihydrolipoyl)lysine <=> CoA + [Dihydrolipoyllysine-residue (2-methylpropanoyl)transferase] S-(3-methylbutanoyl)dihydrolipoyllysine (R04097, EC 2.3.1.168). Catalysed by 2-oxoisovalerate dehydrogenase E2 component (dihydrolipoyl transacylase): NF557_00885, NF557_16310.
2-Oxoglutarate + Thiamin diphosphate => 3-Carboxy-1-hydroxypropyl-ThPP. 2-Oxoglutarate + Thiamin diphosphate <=> 3-Carboxy-1-hydroxypropyl-ThPP + CO2 (R00621, EC 1.2.4.2). Catalysed by multifunctional 2-oxoglutarate metabolism enzyme: NF557_14050.
3-Carboxy-1-hydroxypropyl-ThPP + Enzyme N6-(lipoyl)lysine <=> [Dihydrolipoyllysine-residue succinyltransferase] S-succinyldihydrolipoyllysine + Thiamin diphosphate (R03316, EC 1.2.4.2). Catalysed by multifunctional 2-oxoglutarate metabolism enzyme: NF557_14050.
Links Thiamin diphosphate + 3-Methyl-2-oxobutanoic acid and 2-Methyl-1-hydroxypropyl-ThPP. 3-Methyl-2-oxobutanoic acid + Thiamin diphosphate <=> 2-Methyl-1-hydroxypropyl-ThPP + CO2 (R07599, EC 1.2.4.4). Catalysed by 2-oxoisovalerate dehydrogenase E1 component subunit alpha: pdhA (NF557_00875), pdhA (NF557_16300); 2-oxoisovalerate dehydrogenase E1 component subunit beta: NF557_00880, NF557_16305.
Links 2-Methyl-1-hydroxypropyl-ThPP + Enzyme N6-(lipoyl)lysine and Thiamin diphosphate + [Dihydrolipoyllysine-residue (2-methylpropanoyl)transferase] S-(2-methylpropanoyl)dihydrolipoyllysine. 2-Methyl-1-hydroxypropyl-ThPP + Enzyme N6-(lipoyl)lysine <=> [Dihydrolipoyllysine-residue (2-methylpropanoyl)transferase] S-(2-methylpropanoyl)dihydrolipoyllysine + Thiamin diphosphate (R07600, EC 1.2.4.4). Catalysed by 2-oxoisovalerate dehydrogenase E1 component subunit alpha: pdhA; 2-oxoisovalerate dehydrogenase E1 component subunit beta: NF557_00880, NF557_16305.
Links Thiamin diphosphate + 4-Methyl-2-oxopentanoate and 3-Methyl-1-hydroxybutyl-ThPP. 4-Methyl-2-oxopentanoate + Thiamin diphosphate <=> 3-Methyl-1-hydroxybutyl-ThPP + CO2 (R07601, EC 1.2.4.4). Catalysed by 2-oxoisovalerate dehydrogenase E1 component subunit alpha: pdhA; 2-oxoisovalerate dehydrogenase E1 component subunit beta: NF557_00880, NF557_16305.
Links 3-Methyl-1-hydroxybutyl-ThPP + Enzyme N6-(lipoyl)lysine and Thiamin diphosphate + [Dihydrolipoyllysine-residue (2-methylpropanoyl)transferase] S-(3-methylbutanoyl)dihydrolipoyllysine. 3-Methyl-1-hydroxybutyl-ThPP + Enzyme N6-(lipoyl)lysine <=> [Dihydrolipoyllysine-residue (2-methylpropanoyl)transferase] S-(3-methylbutanoyl)dihydrolipoyllysine + Thiamin diphosphate (R07602, EC 1.2.4.4). Catalysed by 2-oxoisovalerate dehydrogenase E1 component subunit alpha: pdhA; 2-oxoisovalerate dehydrogenase E1 component subunit beta: NF557_00880, NF557_16305.
Links Thiamin diphosphate + (S)-3-Methyl-2-oxopentanoic acid and 2-Methyl-1-hydroxybutyl-ThPP. (S)-3-Methyl-2-oxopentanoic acid + Thiamin diphosphate <=> 2-Methyl-1-hydroxybutyl-ThPP + CO2 (R07603, EC 1.2.4.4). Catalysed by 2-oxoisovalerate dehydrogenase E1 component subunit alpha: pdhA; 2-oxoisovalerate dehydrogenase E1 component subunit beta: NF557_00880, NF557_16305.
Links 2-Methyl-1-hydroxybutyl-ThPP + Enzyme N6-(lipoyl)lysine and Thiamin diphosphate + [Dihydrolipoyllysine-residue (2-methylpropanoyl)transferase] S-(2-methylbutanoyl)dihydrolipoyllysine. 2-Methyl-1-hydroxybutyl-ThPP + Enzyme N6-(lipoyl)lysine <=> [Dihydrolipoyllysine-residue (2-methylpropanoyl)transferase] S-(2-methylbutanoyl)dihydrolipoyllysine + Thiamin diphosphate (R07604, EC 1.2.4.4). Catalysed by 2-oxoisovalerate dehydrogenase E1 component subunit alpha: pdhA; 2-oxoisovalerate dehydrogenase E1 component subunit beta: NF557_00880, NF557_16305.
[Dihydrolipoyllysine-residue succinyltransferase] S-succinyldihydrolipoyllysine => Succinyl-CoA + Enzyme N6-(dihydrolipoyl)lysine. Succinyl-CoA + Enzyme N6-(dihydrolipoyl)lysine <=> CoA + [Dihydrolipoyllysine-residue succinyltransferase] S-succinyldihydrolipoyllysine (R02570, EC 2.3.1.61). Catalysed by multifunctional 2-oxoglutarate metabolism enzyme: NF557_14050.
(R)-Lipoate => Lipoyl-AMP. ATP + (R)-Lipoate <=> Diphosphate + Lipoyl-AMP (R07770, EC 6.3.1.20). Catalysed by lipoate---protein ligase: NF557_15755.
Octanoic acid => [Lipoyl-carrier protein E2]-N6-octanoyl-L-lysine. ATP + Octanoic acid + Lipoyl-carrier protein E2 <=> [Lipoyl-carrier protein E2]-N6-octanoyl-L-lysine + AMP + Diphosphate (R12429, EC 6.3.1.20). Catalysed by lipoate---protein ligase: NF557_15755.
(R)-Lipoate => Lipoylprotein. ATP + (R)-Lipoate + Glycine cleavage system H <=> Lipoylprotein + AMP + Diphosphate (R12433, EC 6.3.1.20). Catalysed by lipoate---protein ligase: NF557_15755.
Dihydrolipoate => Dihydrolipoyl-AMP. ATP + Dihydrolipoate <=> Dihydrolipoyl-AMP + Diphosphate (R12434). Catalysed by lipoate---protein ligase: NF557_15755.
(R)-Lipoate => Enzyme N6-(lipoyl)lysine. ATP + (R)-Lipoate + Lipoyl-carrier protein E2 <=> Enzyme N6-(lipoyl)lysine + AMP + Diphosphate (R12449, EC 6.3.1.20). Catalysed by lipoate---protein ligase: NF557_15755.

[Modules complete in this genome]
Glycine cleavage system (M00621)
Pyruvate oxidation, pyruvate => acetyl-CoA (M00307)
Lipoic acid biosynthesis, plants and bacteria, octanoyl-ACP => dihydrolipoyl-E2/H (M00881)
